Glycerophospholipid metabolism in Clostridium baratii 796 15 (part 2 of 2)
Subsystem of AGORA2 Clostridium baratii 796 15, a genome-scale metabolic model of Clostridium baratii 796 15, version 2.01. It holds 175 reactions and 23 genes.

reaction | equation | compartment | EC | gene rule | PMID
PAAI17P: anteisoheptadecanoyl-phosphatidic acid phosphatase | Water + 1,2-dianteisoheptadecanoyl-sn-glycerol 3-phosphate (14-methyl-hexadecanoyl, anteiso-C17) -> 1,2-Dianteisoheptadecanoyl-sn-glycerol + hydrogenphosphate | cytosol | 3.1.3.4 | - | -
AIHDUDPMG: anteisoheptadecanoyl-UDP-glucosyltransferase (monoglucosyl) | 1,2-Dianteisoheptadecanoyl-sn-glycerol + UDPglucose <-> proton + Monoglucosyl-1,2 dianteisoheptadecanoylglycerol + UDP | cytosol | - | - | -
AIHDUPDG: anteisoheptadecanoyl-UDP-glucosyltransferase (diglucosyl) | Monoglucosyl-1,2 dianteisoheptadecanoylglycerol + UDPglucose <-> Diglucosyl-1,2 dianteisoheptadecanoylglycerol + proton + UDP | cytosol | - | - | -
IAHDGK: anteisoheptadecanoyl-Diacylglycerol kinase | 1,2-Dianteisoheptadecanoyl-sn-glycerol + ATP -> ADP + proton + 1,2-dianteisoheptadecanoyl-sn-glycerol 3-phosphate (14-methyl-hexadecanoyl, anteiso-C17) | cytosol | 2.7.1.107 | A1M12_RS10330 | -
G3PATI14: isotetradecanoyl-glycerol-3-phosphate O-acyltransferase | Glycerol 3-phosphate + proton + fa1coa,Iso-C14:0 CoA Isotetradecanoyl-CoA -> 1-isotetradecanoyl-sn-glycerol 3-phosphate (12-methyl-tridecanoyl, iso-C14) + Coenzyme A | cytosol | 2.3.1.15 | A1M12_RS09015 and unknown gene | -
ACOAAGPATI14: isotetradecanoyl-1-acylglycerol-3-phosphate O-acyltransferase | 1-isotetradecanoyl-sn-glycerol 3-phosphate (12-methyl-tridecanoyl, iso-C14) + fa1coa,Iso-C14:0 CoA Isotetradecanoyl-CoA -> Coenzyme A + proton + 1,2-diisotetradecanoyl-sn-glycerol 3-phosphate (12-methyl-tridecanoyl, iso-C14) | cytosol | 2.3.1.51 | A1M12_RS01540 or A1M12_RS13420 or A1M12_RS11640 | -
DASYNI14: isotetradecanoyl-phosphatidate cytidylyltransferase | CTP + proton + 1,2-diisotetradecanoyl-sn-glycerol 3-phosphate (12-methyl-tridecanoyl, iso-C14) -> CDP-1,2-diisotetradecanoylglycerol (12-methyl-tridecanoyl, iso-C14) + Diphosphate | cytosol | 2.7.7.41 | A1M12_RS08890 | -
PGSAI14: isotetradecanoyl-CDPdiacylglycerolsn-glycerol-3-phosphate 3-phosphatidyltransferase | CDP-1,2-diisotetradecanoylglycerol (12-methyl-tridecanoyl, iso-C14) + Glycerol 3-phosphate -> CMP + proton + Phosphatidylglycerophosphate (12-methyltridecanoyl, iso-C14) | cytosol | 2.7.8.5 | A1M12_RS08775 | -
PSSAI14: isotetradecanoyl-CDPdiacylglycerol-serine O-phosphatidyltransferase | CDP-1,2-diisotetradecanoylglycerol (12-methyl-tridecanoyl, iso-C14) + L-serine -> CMP + proton + Phosphatidylserine (12-methyl-tridecanoyl, iso-C14) | cytosol | 2.7.8.8 | A1M12_RS13380 | -
PSDI14: isotetradecanoyl-phosphatidylserine decarboxylase | proton + Phosphatidylserine (12-methyl-tridecanoyl, iso-C14) -> Carbon dioxide + Phosphatidylethanolamine (12-methyl-tridecanoyl, iso-C14) | cytosol | 4.1.1.65 | A1M12_RS00785 | -
G3PATI15: isopentadecanoyl-glycerol-3-phosphate O-acyltransferase | Glycerol 3-phosphate + proton + fa3coa,Iso-C15:0 CoA Isopentadecanoyl-CoA -> 1-isopentadecanoyl-sn-glycerol 3-phosphate (13-methyl-tetradecanoyl, iso-C15) + Coenzyme A | cytosol | 2.3.1.15 | unknown gene and A1M12_RS09015 | -
ACOAAGPATI15: isopentadecanoyl-1-acylglycerol-3-phosphate O-acyltransferase | 1-isopentadecanoyl-sn-glycerol 3-phosphate (13-methyl-tetradecanoyl, iso-C15) + fa3coa,Iso-C15:0 CoA Isopentadecanoyl-CoA -> Coenzyme A + proton + 1,2-diisopentadecanoyl-sn-glycerol 3-phosphate (13-methyl-tetradecanoyl, iso-C15) | cytosol | 2.3.1.51 | A1M12_RS01540 or A1M12_RS13420 or A1M12_RS11640 | -
DASYNI15: isopentadecanoyl-phosphatidate cytidylyltransferase | CTP + proton + 1,2-diisopentadecanoyl-sn-glycerol 3-phosphate (13-methyl-tetradecanoyl, iso-C15) -> CDP-1,2-diisopentadecanoylglycerol (13-methyl-tetradecanoyl, iso-C15) + Diphosphate | cytosol | 2.7.7.41 | A1M12_RS08890 | -
PGSAI15: isopentadecanoyl-CDPdiacylglycerolsn-glycerol-3-phosphate 3-phosphatidyltransferase | CDP-1,2-diisopentadecanoylglycerol (13-methyl-tetradecanoyl, iso-C15) + Glycerol 3-phosphate -> CMP + proton + Phosphatidylglycerophosphate (13-methyltetradecanoyl, iso-C15) | cytosol | 2.7.8.5 | A1M12_RS08775 | -
PSSAI15: isopentadecanoyl-CDPdiacylglycerol-serine O-phosphatidyltransferase | CDP-1,2-diisopentadecanoylglycerol (13-methyl-tetradecanoyl, iso-C15) + L-serine -> CMP + proton + Phosphatidylserine (13-methyl-tetradecanoyl, iso-C15) | cytosol | 2.7.8.8 | A1M12_RS13380 | -
PSDI15: isopentadecanoyl-phosphatidylserine decarboxylase | proton + Phosphatidylserine (13-methyl-tetradecanoyl, iso-C15) -> Carbon dioxide + Phosphatidylethanolamine (13-methyl-tetradecanoyl, iso-C15) | cytosol | 4.1.1.65 | A1M12_RS00785 | -
G3PATI16: isohexadecanoyl-glycerol-3-phosphate O-acyltransferase | Glycerol 3-phosphate + proton + fa6coa,Iso-C16:0 CoA Isohexadecanoyl-CoA -> 1-isohexadecanoyl-sn-glycerol 3-phosphate (14-methyl-pentadecanoyl, iso-C16) + Coenzyme A | cytosol | 2.3.1.15 | A1M12_RS09015 and unknown gene | -
ACOAAGPATI16: isohexadecanoyl-1-acylglycerol-3-phosphate O-acyltransferase | 1-isohexadecanoyl-sn-glycerol 3-phosphate (14-methyl-pentadecanoyl, iso-C16) + fa6coa,Iso-C16:0 CoA Isohexadecanoyl-CoA -> Coenzyme A + proton + 1,2-diisohexadecanoyl-sn-glycerol 3-phosphate (14-methyl-pentadecanoyl, iso-C16) | cytosol | 2.3.1.51 | A1M12_RS11640 or A1M12_RS01540 or A1M12_RS13420 | -
DASYNI16: isohexadecanoyl-phosphatidate cytidylyltransferase | CTP + proton + 1,2-diisohexadecanoyl-sn-glycerol 3-phosphate (14-methyl-pentadecanoyl, iso-C16) -> CDP-1,2-diisohexadecanoylglycerol (14-methyl-pentadecanoyl, iso-C16) + Diphosphate | cytosol | 2.7.7.41 | A1M12_RS08890 | -
PGSAI16: isohexadecanoyl-CDPdiacylglycerolsn-glycerol-3-phosphate 3-phosphatidyltransferase | CDP-1,2-diisohexadecanoylglycerol (14-methyl-pentadecanoyl, iso-C16) + Glycerol 3-phosphate -> CMP + proton + Phosphatidylglycerophosphate (14-methylpentadecanoyl, iso-C16) | cytosol | 2.7.8.5 | A1M12_RS08775 | -
PSSAI16: isohexadecanoyl-CDPdiacylglycerol-serine O-phosphatidyltransferase | CDP-1,2-diisohexadecanoylglycerol (14-methyl-pentadecanoyl, iso-C16) + L-serine -> CMP + proton + Phosphatidylserine (14-methyl-pentadecanoyl, iso-C16) | cytosol | 2.7.8.8 | A1M12_RS13380 | -
PSDI16: isohexadecanoyl-phosphatidylserine decarboxylase | proton + Phosphatidylserine (14-methyl-pentadecanoyl, iso-C16) -> Carbon dioxide + Phosphatidylethanolamine (14-methyl-pentadecanoyl, iso-C16) | cytosol | 4.1.1.65 | A1M12_RS00785 | -
G3PATI17: isoheptadecanoyl-glycerol-3-phosphate O-acyltransferase | Glycerol 3-phosphate + fa11coa, Iso-C17:0 CoA Isoheptadecanoyl-CoA -> 1-isoheptadecanoyl-sn-glycerol 3-phosphate (15-methyl-hexadecanoyl, iso-C17) + Coenzyme A | cytosol | 2.3.1.15 | unknown gene and A1M12_RS09015 | -
ACOAAGPATI17: isoheptadecanoyl-1-acylglycerol-3-phosphate O-acyltransferase | 1-isoheptadecanoyl-sn-glycerol 3-phosphate (15-methyl-hexadecanoyl, iso-C17) + fa11coa, Iso-C17:0 CoA Isoheptadecanoyl-CoA -> Coenzyme A + 1,2-diisoheptadecanoyl-sn-glycerol 3-phosphate (15-methyl-hexadecanoyl, iso-C17) | cytosol | 2.3.1.51 | A1M12_RS01540 or A1M12_RS13420 or A1M12_RS11640 | -
DASYNI17: isoheptadecanoyl-phosphatidate cytidylyltransferase | CTP + proton + 1,2-diisoheptadecanoyl-sn-glycerol 3-phosphate (15-methyl-hexadecanoyl, iso-C17) -> CDP-1,2-diisoheptadecanoylglycerol (15-methyl-hexadecanoyl, iso-C17) + Diphosphate | cytosol | 2.7.7.41 | A1M12_RS08890 | -
PGSAI17: isoheptadecanoyl-CDPdiacylglycerolsn-glycerol-3-phosphate 3-phosphatidyltransferase | CDP-1,2-diisoheptadecanoylglycerol (15-methyl-hexadecanoyl, iso-C17) + Glycerol 3-phosphate -> CMP + proton + Phosphatidylglycerophosphate (15-methyl-hexadecanoyl, iso-C17) | cytosol | 2.7.8.5 | A1M12_RS08775 | -
PGPPI17: isoheptadecanoyl-Phosphatidylglycerophosphate phosphohydrolase | Water + Phosphatidylglycerophosphate (15-methyl-hexadecanoyl, iso-C17) -> Phosphatidylglycerol (15-methyl-hexadecanoyl, iso-C17) + hydrogenphosphate | cytosol | 3.1.3.27 | - | -
PSSAI17: isoheptadecanoyl-CDPdiacylglycerol-serine O-phosphatidyltransferase | CDP-1,2-diisoheptadecanoylglycerol (15-methyl-hexadecanoyl, iso-C17) + L-serine -> CMP + proton + Phosphatidylserine (15-methyl-hexadecanoyl, iso-C17) | cytosol | 2.7.8.8 | A1M12_RS13380 | -
PSDI17: isoheptadecanoyl-phosphatidylserine decarboxylase | proton + Phosphatidylserine (15-methyl-hexadecanoyl, iso-C17) -> Carbon dioxide + Phosphatidylethanolamine (15-methyl-hexadecanoyl, iso-C17) | cytosol | 4.1.1.65 | A1M12_RS00785 | -
PAI17P: isoheptadecanoyl-phosphatidic acid phosphatase | Water + 1,2-diisoheptadecanoyl-sn-glycerol 3-phosphate (15-methyl-hexadecanoyl, iso-C17) -> 1,2-Diisoheptadecanoyl-sn-glycerol + hydrogenphosphate | cytosol | 3.1.3.4 | - | -
IHDGK: isoheptadecanoyl-Diacylglycerol kinase | 1,2-Diisoheptadecanoyl-sn-glycerol + ATP -> ADP + proton + 1,2-diisoheptadecanoyl-sn-glycerol 3-phosphate (15-methyl-hexadecanoyl, iso-C17) | cytosol | 2.7.1.107 | A1M12_RS10330 | -
G3PCT: glycerol-3-phosphate cytidylyltransferase | CTP + Glycerol 3-phosphate + proton -> CDPglycerol + Diphosphate | cytosol | 2.7.7.39 | - | -
G3PD2: glycerol-3-phosphate dehydrogenase (NADP) | Glycerol 3-phosphate + Nicotinamide adenine dinucleotide phosphate -> Dihydroxyacetone phosphate + proton + Nicotinamide adenine dinucleotide phosphate - reduced | cytosol | 1.1.1.94 | A1M12_RS08085 | -
PSSA180: Phosphatidylserine syntase (n-C18:0) | CDP-1,2-dioctadecanoylglycerol + L-serine -> CMP + proton + phosphatidylserine (dioctadecanoyl, n-C18:0) | cytosol | 2.7.8.8 | A1M12_RS13380 | -
PSD180: Phosphatidylserine decarboxylase (n-C18:0) | proton + phosphatidylserine (dioctadecanoyl, n-C18:0) -> Carbon dioxide + phosphatidylethanolamine (dioctadecanoyl, n-C18:0) | cytosol | 4.1.1.65 | A1M12_RS00785 | -
APAT: apolipoprotein N acyl transferase | Acetyl-CoA + Water + 2,3,4,5-Tetrahydrodipicolinate <-> N Acetyl L 2 amino 6 oxopimelate + Coenzyme A | cytosol | 2.3.1.- | A1M12_RS09490 | -
DAGK120: diacylglycerol kinase (n-C12:0) | 1,2-Diacyl-sn-glycerol (didodecanoyl, n-C12:0) + ATP -> ADP + proton + 1,2-didodecanoyl-sn-glycerol 3-phosphate | cytosol | 2.7.1.107 | A1M12_RS10330 | -
DAGK140: diacylglycerol kinase (n-C14:0) | 1,2-Diacyl-sn-glycerol (ditetradecanoyl, n-C14:0) + ATP -> ADP + proton + 1,2-ditetradecanoyl-sn-glycerol 3-phosphate | cytosol | 2.7.1.107 | A1M12_RS10330 | -
DAGK141: diacylglycerol kinase (n-C14:1) | 1,2-Diacyl-sn-glycerol (ditetradec-7-enoyl, n-C14:1) + ATP -> ADP + proton + 1,2-ditetradec-7-enoyl-sn-glycerol 3-phosphate | cytosol | 2.7.1.107 | A1M12_RS10330 | -
DAGK160: diacylglycerol kinase (n-C16:0) | 1,2-Diacyl-sn-glycerol (dihexadecanoyl, n-C16:0) + ATP -> ADP + proton + 1,2-dihexadecanoyl-sn-glycerol 3-phosphate | cytosol | 2.7.1.107 | A1M12_RS10330 | -
DAGK161: diacylglycerol kinase (n-C16:1) | 1,2-Diacyl-sn-glycerol (dihexadec-9-enoyl, n-C16:1) + ATP -> ADP + proton + 1,2-dihexadec-9-enoyl-sn-glycerol 3-phosphate | cytosol | 2.7.1.107 | A1M12_RS10330 | -
DAGK180: diacylglycerol kinase (n-C18:0) | 1,2-Diacyl-sn-glycerol (dioctadecanoyl, n-C18:0) + ATP -> ADP + proton + 1,2-dioctadecanoyl-sn-glycerol 3-phosphate | cytosol | 2.7.1.107 | A1M12_RS10330 | -
DAGK181: diacylglycerol kinase (n-C18:1) | 1,2-Diacyl-sn-glycerol (dioctadec-11-enoyl, n-C18:1) + ATP -> ADP + proton + 1,2-dioctadec-11-enoyl-sn-glycerol 3-phosphate | cytosol | 2.7.1.107 | A1M12_RS10330 | -
GPDDA1: Glycerophosphodiester Phosphodiesterase (Glycerophosphocholine) | sn-Glycero-3-phosphocholine + Water -> Choline + Glycerol 3-phosphate + proton | cytosol | 3.1.4.2, 3.1.4.46 | A1M12_RS10505 or A1M12_RS13605 | -
IAPDGK: anteisopentadecanoyl-Diacylglycerol kinase | 1,2-Dianteisopentadecanoyl-sn-glycerol + ATP -> ADP + proton + 1,2-dianteisopentadecanoyl-sn-glycerol 3-phosphate (12-methyl-tetradecanoyl, anteiso-C15) | cytosol | 2.7.1.107 | A1M12_RS10330 | -
IHXDGK: isohexadecanoyl-Diacylglycerol kinase | 1,2-Diisohexadecanoyl-sn-glycerol + ATP -> ADP + proton + 1,2-diisohexadecanoyl-sn-glycerol 3-phosphate (14-methyl-pentadecanoyl, iso-C16) | cytosol | 2.7.1.107 | A1M12_RS10330 | -
IPDGK: isopentadecanoyl-Diacylglycerol kinase | 1,2-Diisopentadecanoyl-sn-glycerol + ATP -> ADP + proton + 1,2-diisopentadecanoyl-sn-glycerol 3-phosphate (13-methyl-tetradecanoyl, iso-C15) | cytosol | 2.7.1.107 | A1M12_RS10330 | -
ITDGK: isotetradecanoyl-Diacylglycerol kinase | 1,2-Diisotetradecanoyl-sn-glycerol + ATP -> ADP + proton + 1,2-diisotetradecanoyl-sn-glycerol 3-phosphate (12-methyl-tridecanoyl, iso-C14) | cytosol | 2.7.1.107 | A1M12_RS10330 | -
LPLIPAL1E120: Lysophospholipase L1 (2-acylglycerophosphoethanolamine, n-C12:0) | 1-Acyl-sn-glycero-3-phosphoethanolamine (n-C12:0) + Water -> laurate + sn-Glycero-3-phosphoethanolamine + proton | cytosol | 3.1.1.5 | A1M12_RS01795 or A1M12_RS07110 | -
GPDDA2: Glycerophosphodiester phosphodiesterase (Glycerophosphoethanolamine) | sn-Glycero-3-phosphoethanolamine + Water -> Ethanolamine + Glycerol 3-phosphate + proton | cytosol | 3.1.4.46 | A1M12_RS13605 or A1M12_RS10505 | -
LPLIPAL1E140: Lysophospholipase L1 (2-acylglycerophosphoethanolamine, n-C14:0) | 1-Acyl-sn-glycero-3-phosphoethanolamine (n-C14:0) + Water -> sn-Glycero-3-phosphoethanolamine + proton + tetradecanoate (n-C14:0) | cytosol | 3.1.1.5 | A1M12_RS01795 or A1M12_RS07110 | -
LPLIPAL1E141: Lysophospholipase L1 (2-acylglycerophosphoethanolamine, n-C14:1) | 1-Acyl-sn-glycero-3-phosphoethanolamine (n-C14:1) + Water -> sn-Glycero-3-phosphoethanolamine + proton + tetradecenoate (n-C14:1) | cytosol | 3.1.1.5 | A1M12_RS01795 or A1M12_RS07110 | -
LPLIPAL1E160: Lysophospholipase L1 (2-acylglycerophosphoethanolamine, n-C16:0) | 1-Acyl-sn-glycero-3-phosphoethanolamine (n-C16:0) + Water -> sn-Glycero-3-phosphoethanolamine + proton + Hexadecanoate (n-C16:0) | cytosol | 3.1.1.5 | A1M12_RS01795 or A1M12_RS07110 | -
LPLIPAL1E161: Lysophospholipase L1 (2-acylglycerophosphoethanolamine, n-C16:1) | 1-Acyl-sn-glycero-3-phosphoethanolamine (n-C16:1) + Water -> sn-Glycero-3-phosphoethanolamine + proton + Hexadecenoate (n-C16:1) | cytosol | 3.1.1.5 | A1M12_RS01795 or A1M12_RS07110 | -
LPLIPAL1E180: Lysophospholipase L1 (2-acylglycerophosphoethanolamine, n-C18:0) | 1-Acyl-sn-glycero-3-phosphoethanolamine (n-C18:0) + Water -> sn-Glycero-3-phosphoethanolamine + proton + octadecanoate (n-C18:0) | cytosol | 3.1.1.5 | A1M12_RS01795 or A1M12_RS07110 | -
LPLIPAL1E181: Lysophospholipase L1 (2-acylglycerophosphoethanolamine, n-C18:1) | 1-Acyl-sn-glycero-3-phosphoethanolamine (n-C18:1) + Water -> sn-Glycero-3-phosphoethanolamine + proton + octadecenoate (n-C18:1) | cytosol | 3.1.1.5 | A1M12_RS01795 or A1M12_RS07110 | -
LPLIPAL1G120: Lysophospholipase L1 (2-acylglycerophosphoglycerol, n-C12:0) | 1-Acyl-sn-glycero-3-phosphoglycerol (n-C12:0) + Water -> laurate + Glycerophosphoglycerol + proton | cytosol | 3.1.1.5 | A1M12_RS01795 or A1M12_RS07110 | -
GPDDA4: Glycerophosphodiester phosphodiesterase (Glycerophosphoglycerol) | Glycerophosphoglycerol + Water -> Glycerol 3-phosphate + Glycerol + proton | cytosol | 3.1.4.46 | A1M12_RS13605 or A1M12_RS10505 | -
LPLIPAL1G140: Lysophospholipase L1 (2-acylglycerophosphoglycerol, n-C14:0) | 1-Acyl-sn-glycero-3-phosphoglycerol (n-C14:0) + Water -> Glycerophosphoglycerol + proton + tetradecanoate (n-C14:0) | cytosol | 3.1.1.5 | A1M12_RS01795 or A1M12_RS07110 | -
LPLIPAL1G141: Lysophospholipase L1 (2-acylglycerophosphoglycerol, n-C14:1) | 1-Acyl-sn-glycero-3-phosphoglycerol (n-C14:1) + Water -> Glycerophosphoglycerol + proton + tetradecenoate (n-C14:1) | cytosol | 3.1.1.5 | A1M12_RS01795 or A1M12_RS07110 | -
LPLIPAL1G160: Lysophospholipase L1 (2-acylglycerophosphoglycerol, n-C16:0) | 1-Acyl-sn-glycero-3-phosphoglycerol (n-C16:0) + Water -> Glycerophosphoglycerol + proton + Hexadecanoate (n-C16:0) | cytosol | 3.1.1.5 | A1M12_RS01795 or A1M12_RS07110 | -
LPLIPAL1G161: Lysophospholipase L1 (2-acylglycerophosphoglycerol, n-C16:1) | 1-Acyl-sn-glycero-3-phosphoglycerol (n-C16:1) + Water -> Glycerophosphoglycerol + proton + Hexadecenoate (n-C16:1) | cytosol | 3.1.1.5 | A1M12_RS01795 or A1M12_RS07110 | -
LPLIPAL1G180: Lysophospholipase L1 (2-acylglycerophosphoglycerol, n-C18:0) | 1-Acyl-sn-glycero-3-phosphoglycerol (n-C18:0) + Water -> Glycerophosphoglycerol + proton + octadecanoate (n-C18:0) | cytosol | 3.1.1.5 | A1M12_RS01795 or A1M12_RS07110 | -
LPLIPAL1G181: Lysophospholipase L1 (2-acylglycerophosphoglycerol, n-C18:1) | 1-Acyl-sn-glycero-3-phosphoglycerol (n-C18:1) + Water -> Glycerophosphoglycerol + proton + octadecenoate (n-C18:1) | cytosol | 3.1.1.5 | A1M12_RS01795 or A1M12_RS07110 | -
LPLIPAL2A120: Lysophospholipase L2 (2-acylglycerophosphotidate, n-C12:0) | 2-dodecanoyl-sn-glycerol 3-phosphate + Water -> laurate + Glycerol 3-phosphate + 2 proton | cytosol | 3.1.1.5 | A1M12_RS01795 or A1M12_RS07110 | -
LPLIPAL2A140: Lysophospholipase L2 (2-acylglycerophosphotidate, n-C14:0) | 2-tetradecanoyl-sn-glycerol 3-phosphate + Water -> Glycerol 3-phosphate + 2 proton + tetradecanoate (n-C14:0) | cytosol | 3.1.1.5 | A1M12_RS01795 or A1M12_RS07110 | -
LPLIPAL2A141: Lysophospholipase L2 (2-acylglycerophosphotidate, n-C14:1) | 2-tetradec-7-enoyl-sn-glycerol 3-phosphate + Water -> Glycerol 3-phosphate + 2 proton + tetradecenoate (n-C14:1) | cytosol | 3.1.1.5 | A1M12_RS01795 or A1M12_RS07110 | -
LPLIPAL2A160: Lysophospholipase L2 (2-acylglycerophosphotidate, n-C16:0) | 2-hexadecanoyl-sn-glycerol 3-phosphate + Water -> Glycerol 3-phosphate + 2 proton + Hexadecanoate (n-C16:0) | cytosol | 3.1.1.5 | A1M12_RS01795 or A1M12_RS07110 | -
LPLIPAL2A161: Lysophospholipase L2 (2-acylglycerophosphotidate, n-C16:1) | 2-hexadec-9-enoyl-sn-glycerol 3-phosphate + Water -> Glycerol 3-phosphate + 2 proton + Hexadecenoate (n-C16:1) | cytosol | 3.1.1.5 | A1M12_RS01795 or A1M12_RS07110 | -
LPLIPAL2A180: Lysophospholipase L2 (2-acylglycerophosphotidate, n-C18:0) | 2-octadecanoyl-sn-glycerol 3-phosphate + Water -> Glycerol 3-phosphate + 2 proton + octadecanoate (n-C18:0) | cytosol | 3.1.1.5 | A1M12_RS01795 or A1M12_RS07110 | -
LPLIPAL2A181: Lysophospholipase L2 (2-acylglycerophosphotidate, n-C18:1) | 2-octadec-11-enoyl-sn-glycerol 3-phosphate + Water -> Glycerol 3-phosphate + 2 proton + octadecenoate (n-C18:1) | cytosol | 3.1.1.5 | A1M12_RS01795 or A1M12_RS07110 | -
LPLIPAL2E120: Lysophospholipase L2 (2-acylglycerophosphoethanolamine, n-C12:0) | 2-Acyl-sn-glycero-3-phosphoethanolamine (n-C12:0) + Water -> laurate + sn-Glycero-3-phosphoethanolamine + proton | cytosol | 3.1.1.5 | A1M12_RS01795 or A1M12_RS07110 | -
LPLIPAL2E140: Lysophospholipase L2 (2-acylglycerophosphoethanolamine, n-C14:0) | 2-Acyl-sn-glycero-3-phosphoethanolamine (n-C14:0) + Water -> sn-Glycero-3-phosphoethanolamine + proton + tetradecanoate (n-C14:0) | cytosol | 3.1.1.5 | A1M12_RS01795 or A1M12_RS07110 | -
LPLIPAL2E141: Lysophospholipase L2 (2-acylglycerophosphoethanolamine, n-C14:1) | 2-Acyl-sn-glycero-3-phosphoethanolamine (n-C14:1) + Water -> sn-Glycero-3-phosphoethanolamine + proton + tetradecenoate (n-C14:1) | cytosol | 3.1.1.5 | A1M12_RS01795 or A1M12_RS07110 | -
LPLIPAL2E160: Lysophospholipase L2 (2-acylglycerophosphoethanolamine, n-C16:0) | 2-Acyl-sn-glycero-3-phosphoethanolamine (n-C16:0) + Water -> sn-Glycero-3-phosphoethanolamine + proton + Hexadecanoate (n-C16:0) | cytosol | 3.1.1.5 | A1M12_RS01795 or A1M12_RS07110 | -
LPLIPAL2E161: Lysophospholipase L2 (2-acylglycerophosphoethanolamine, n-C16:1) | 2-Acyl-sn-glycero-3-phosphoethanolamine (n-C16:1) + Water -> sn-Glycero-3-phosphoethanolamine + proton + Hexadecenoate (n-C16:1) | cytosol | 3.1.1.5 | A1M12_RS01795 or A1M12_RS07110 | -
LPLIPAL2E180: Lysophospholipase L2 (2-acylglycerophosphoethanolamine, n-C18:0) | 2-Acyl-sn-glycero-3-phosphoethanolamine (n-C18:0) + Water -> sn-Glycero-3-phosphoethanolamine + proton + octadecanoate (n-C18:0) | cytosol | 3.1.1.5 | A1M12_RS01795 or A1M12_RS07110 | -
LPLIPAL2E181: Lysophospholipase L2 (2-acylglycerophosphoethanolamine, n-C18:1) | 2-Acyl-sn-glycero-3-phosphoethanolamine (n-C18:1) + Water -> sn-Glycero-3-phosphoethanolamine + proton + octadecenoate (n-C18:1) | cytosol | 3.1.1.5 | A1M12_RS01795 or A1M12_RS07110 | -
LPLIPAL2G120: Lysophospholipase L2 (2-acylglycerophosphoglycerol, n-C12:0) | 2-Acyl-sn-glycero-3-phosphoglycerol (n-C12:0) + Water -> laurate + Glycerophosphoglycerol + proton | cytosol | 3.1.1.5 | A1M12_RS01795 or A1M12_RS07110 | -
LPLIPAL2G140: Lysophospholipase L2 (2-acylglycerophosphoglycerol, n-C14:0) | 2-Acyl-sn-glycero-3-phosphoglycerol (n-C14:0) + Water -> Glycerophosphoglycerol + proton + tetradecanoate (n-C14:0) | cytosol | 3.1.1.5 | A1M12_RS01795 or A1M12_RS07110 | -
LPLIPAL2G141: Lysophospholipase L2 (2-acylglycerophosphoglycerol, n-C14:1) | 2-Acyl-sn-glycero-3-phosphoglycerol (n-C14:1) + Water -> Glycerophosphoglycerol + proton + tetradecenoate (n-C14:1) | cytosol | 3.1.1.5 | A1M12_RS01795 or A1M12_RS07110 | -
LPLIPAL2G160: Lysophospholipase L2 (2-acylglycerophosphoglycerol, n-C16:0) | 2-Acyl-sn-glycero-3-phosphoglycerol (n-C16:0) + Water -> Glycerophosphoglycerol + proton + Hexadecanoate (n-C16:0) | cytosol | 3.1.1.5 | A1M12_RS01795 or A1M12_RS07110 | -
LPLIPAL2G161: Lysophospholipase L2 (2-acylglycerophosphoglycerol, n-C16:1) | 2-Acyl-sn-glycero-3-phosphoglycerol (n-C16:1) + Water -> Glycerophosphoglycerol + proton + Hexadecenoate (n-C16:1) | cytosol | 3.1.1.5 | A1M12_RS01795 or A1M12_RS07110 | -
LPLIPAL2G180: Lysophospholipase L2 (2-acylglycerophosphoglycerol, n-C18:0) | 2-Acyl-sn-glycero-3-phosphoglycerol (n-C18:0) + Water -> Glycerophosphoglycerol + proton + octadecanoate (n-C18:0) | cytosol | 3.1.1.5 | A1M12_RS01795 or A1M12_RS07110 | -
LPLIPAL2G181: Lysophospholipase L2 (2-acylglycerophosphoglycerol, n-C18:1) | 2-Acyl-sn-glycero-3-phosphoglycerol (n-C18:1) + Water -> Glycerophosphoglycerol + proton + octadecenoate (n-C18:1) | cytosol | 3.1.1.5 | A1M12_RS01795 or A1M12_RS07110 | -